A KEGG organism pathway
Organism: Actinobacillus suis ATCC 33415 (Prokaryotes > Bacteria > other Gammaproteobacteria > Actinobacillus)
The steps and any description are KEGG's general ones. This genome's genes are matched to them by orthology.

Reaction sequence 1 (genes listed for only part of it):
1) L-Aspartate => 4-Phospho-L-aspartate. ATP + L-Aspartate <=> ADP + 4-Phospho-L-aspartate (R00480, EC 2.7.2.4). Catalysed by aspartate kinase: ASU1_03260; bifunctional aspartokinase / homoserine dehydrogenase 1: thrA (ASU1_01295).
2) 4-Phospho-L-aspartate => L-Aspartate 4-semialdehyde. L-Aspartate 4-semialdehyde + Orthophosphate + NADP+ <=> 4-Phospho-L-aspartate + NADPH + H+ (R02291, EC 1.2.1.11). Catalysed by aspartate-semialdehyde dehydrogenase: ASU1_00025.
3) L-Aspartate 4-semialdehyde <=> L-Homoserine. L-Homoserine + NAD+ <=> L-Aspartate 4-semialdehyde + NADH + H+ (R01773, EC 1.1.1.3). Catalysed by bifunctional aspartokinase / homoserine dehydrogenase 1: thrA. Alternatively: L-Homoserine + NADP+ <=> L-Aspartate 4-semialdehyde + NADPH + H+ (R01775, EC 1.1.1.3). Catalysed by bifunctional aspartokinase / homoserine dehydrogenase 1: thrA.
4) L-Homoserine <=> O-Succinyl-L-homoserine. Succinyl-CoA + L-Homoserine <=> CoA + O-Succinyl-L-homoserine (R01777, EC 2.3.1.46). Catalysed by homoserine O-acetyltransferase/O-succinyltransferase: metX (ASU1_04820).
5) O-Succinyl-L-homoserine => L-Cystathionine. O-Succinyl-L-homoserine + L-Cysteine <=> L-Cystathionine + Succinate (R03260, EC 2.5.1.48). Catalysed by cystathionine gamma-synthase: ASU1_03370.
6) From the product of step 3: L-Homoserine => O-Phospho-L-homoserine. ATP + L-Homoserine <=> ADP + O-Phospho-L-homoserine (R01771, EC 2.7.1.39). Catalysed by homoserine kinase: ASU1_01290.
7) O-Phospho-L-homoserine => L-Cystathionine. Reaction R13363. No gene is listed for this step.
8) L-Cystathionine => L-Homocysteine. L-Cystathionine + H2O <=> L-Homocysteine + Ammonia + Pyruvate (R01286, EC 4.4.1.13). Catalysed by cysteine-S-conjugate beta-lyase: ASU1_01735.
9) L-Homocysteine => L-Methionine. 5-Methyltetrahydropteroyltri-L-glutamate + L-Homocysteine <=> Tetrahydropteroyltri-L-glutamate + L-Methionine (R04405, EC 2.1.1.14). Catalysed by 5-methyltetrahydropteroyltriglutamate--homocysteine methyltransferase: ASU1_00935.

Reaction sequence 2:
1) L-Serine <=> O-Acetyl-L-serine. L-Serine + Acetyl-CoA <=> O-Acetyl-L-serine + CoA (R00586, EC 2.3.1.30). Catalysed by serine O-acetyltransferase: cysE (ASU1_10570).
2) O-Acetyl-L-serine + Hydrogen sulfide => L-Cysteine. O-Acetyl-L-serine + Hydrogen sulfide <=> L-Cysteine + Acetate (R00897, EC 2.5.1.47). Catalysed by cysteine synthase: ASU1_01285.

Reaction sequence 3 (genes listed for only part of it):
1) L-Methionine => S-Adenosyl-L-methionine. Orthophosphate + Diphosphate + S-Adenosyl-L-methionine <=> ATP + L-Methionine + H2O (R00177, EC 2.5.1.6). Catalysed by S-adenosylmethionine synthetase: ASU1_05775.
2) S-Adenosyl-L-methionine => S-Adenosyl-L-homocysteine. Reaction R10404. No gene is listed for this step.
3) S-Adenosyl-L-homocysteine => S-Ribosyl-L-homocysteine. S-Adenosyl-L-homocysteine + H2O <=> S-Ribosyl-L-homocysteine + Adenine (R00194, EC 3.2.2.9). Catalysed by adenosylhomocysteine nucleosidase: ASU1_09460.
4) S-Ribosyl-L-homocysteine => L-Homocysteine. S-Ribosyl-L-homocysteine <=> (S)-4,5-Dihydroxypentane-2,3-dione + L-Homocysteine (R01291, EC 4.4.1.21). Catalysed by S-ribosylhomocysteine lyase: ASU1_00755.
5) L-Homocysteine => L-Cystathionine. Reaction R10305. No gene is listed for this step.
6) L-Cystathionine <=> L-Cysteine. Reaction R01001. No gene is listed for this step.

Further reactions:
* 5'-Methylthioadenosine => 5-Methylthio-D-ribose. 5'-Methylthioadenosine + H2O <=> Adenine + 5-Methylthio-D-ribose (R01401, EC 3.2.2.9). Catalysed by adenosylhomocysteine nucleosidase: ASU1_09460.
* 5'-Methylthioadenosine => S-Methyl-5-thio-D-ribose 1-phosphate. 5'-Methylthioadenosine + Orthophosphate <=> Adenine + S-Methyl-5-thio-D-ribose 1-phosphate (R01402, EC 2.4.2.28). Catalysed by purine-nucleoside/S-methyl-5'-thioadenosine phosphorylase / adenosine deaminase: ASU1_02535.
* S-Adenosyl-L-methionine => S-Adenosyl-L-homocysteine. S-Adenosyl-L-methionine + DNA cytosine <=> S-Adenosyl-L-homocysteine + 5-Methylcytosine in DNA (R04858, EC 2.1.1.37). Catalysed by DNA (cytosine-5)-methyltransferase 1: ASU1_08845.
* L-Homoserine => O-Acetyl-L-homoserine. Acetyl-CoA + L-Homoserine <=> CoA + O-Acetyl-L-homoserine (R01776, EC 2.3.1.31). Catalysed by homoserine O-acetyltransferase/O-succinyltransferase: metX.
* O-Acetyl-L-homoserine => L-Homocysteine. O-Acetyl-L-homoserine + Thiosulfate + Thioredoxin + H+ <=> L-Homocysteine + Sulfite + Thioredoxin disulfide + Acetate (R02026). Catalysed by cystathionine gamma-synthase: ASU1_03370.
* O-Acetyl-L-homoserine => L-Cystathionine. O-Acetyl-L-homoserine + L-Cysteine <=> L-Cystathionine + Acetate (R03217, EC 2.5.1.48). Catalysed by cystathionine gamma-synthase: ASU1_03370.
* O-Succinyl-L-homoserine => 2-Oxobutanoate. O-Succinyl-L-homoserine + H2O <=> 2-Oxobutanoate + Succinate + Ammonia (R00999, EC 2.5.1.48). Catalysed by cystathionine gamma-synthase: ASU1_03370.
* 2-Oxobutanoate <=> (S)-2-Aminobutanoate. (S)-2-Aminobutanoate + 2-Oxoglutarate <=> 2-Oxobutanoate + L-Glutamate (R10991, EC 2.6.1.42). Catalysed by branched-chain amino acid aminotransferase: ASU1_06895.
* O-Succinyl-L-homoserine => L-Homocysteine. O-Succinyl-L-homoserine + Hydrogen sulfide <=> L-Homocysteine + Succinate (R01288, EC 2.5.1.48). Catalysed by cystathionine gamma-synthase: ASU1_03370.
* L-Cysteine <=> Pyruvate. L-Cysteine + H2O <=> Hydrogen sulfide + Pyruvate + Ammonia (R00782, EC 4.4.1.13). Catalysed by cysteine-S-conjugate beta-lyase: ASU1_01735.
* 3-Sulfino-L-alanine => 3-Sulfinylpyruvate. 3-Sulfino-L-alanine + 2-Oxoglutarate <=> 3-Sulfinylpyruvate + L-Glutamate (R02619, EC 2.6.1.1). Catalysed by aspartate aminotransferase: ASU1_03470.
* L-Cysteine <=> Mercaptopyruvate. L-Cysteine + 2-Oxoglutarate <=> Mercaptopyruvate + Glutamate (R00896, EC 2.6.1.1). Catalysed by aspartate aminotransferase: ASU1_03470.
* L-Cysteate <=> 3-Sulfopyruvate. L-Cysteate + 2-Oxoglutarate <=> 3-Sulfopyruvate + L-Glutamate (R02433, EC 2.6.1.1). Catalysed by aspartate aminotransferase: ASU1_03470.
* L-Cysteine <=> D-Cysteine (R00903, EC 5.1.1.10). Catalysed by amino-acid racemase: ASU1_00165.
* L-Cystine => Thiocysteine. L-Cystine + H2O <=> Pyruvate + Ammonia + Thiocysteine (R02408, EC 4.4.1.13). Catalysed by cysteine-S-conjugate beta-lyase: ASU1_01735.
* L-Serine => Dehydroalanine. L-Serine <=> Dehydroalanine + H2O (R00590, EC 4.3.1.17). Catalysed by L-serine dehydratase: ASU1_04995.
* O-Phospho-L-serine <=> 3-Phosphonooxypyruvate. O-Phospho-L-serine + 2-Oxoglutarate <=> 3-Phosphonooxypyruvate + L-Glutamate (R04173, EC 2.6.1.52). Catalysed by phosphoserine aminotransferase: ASU1_03285.
* 3-Phosphonooxypyruvate <=> 3-Phospho-D-glycerate. 3-Phospho-D-glycerate + NAD+ <=> 3-Phosphonooxypyruvate + NADH + H+ (R01513, EC 1.1.1.95). Catalysed by D-3-phosphoglycerate dehydrogenase / 2-oxoglutarate reductase: ASU1_10480.
* O-Phospho-L-serine => L-Cysteine. O-Phospho-L-serine + Hydrogen sulfide <=> L-Cysteine + Orthophosphate (R07274, EC 2.5.1.47). Catalysed by cysteine synthase: ASU1_01285.
* (2R)-3-Sulfolactate <=> 3-Sulfopyruvate. (2R)-3-Sulfolactate + NAD+ <=> 3-Sulfopyruvate + NADH + H+ (R07136, EC 1.1.1.37). Catalysed by malate dehydrogenase: ASU1_00275.

Compounds on the reference map, across all species:
S-Adenosyl-L-methionine; S-Adenosyl-L-homocysteine; Pyruvate; L-Alanine; L-Aspartate; Glutathione; Sulfate; L-Serine; L-Methionine; Sulfite; L-Cysteine; 2-Oxobutanoate; L-Homocysteine; 5'-Methylthioadenosine; 3-Phospho-D-glycerate; L-Homoserine; Hydrogen sulfide; Methanethiol; L-Aspartate 4-semialdehyde; L-Cystine; L-Cysteate; 3-Sulfino-L-alanine; D-Cysteine; Mercaptopyruvate; O-Acetyl-L-serine; O-Phospho-L-serine; O-Acetyl-L-homoserine; O-Succinyl-L-homoserine; S-Adenosylmethioninamine; 4-Methylthio-2-oxobutanoic acid; 1-Aminocyclopropane-1-carboxylate; L-Homocystine; Thiocysteine; Dehydroalanine; L-Cystathionine; (S)-2-Aminobutanoate; L-Methionine S-oxide; 4-Phospho-L-aspartate; 5-Methylthio-D-ribose; N-Formylmethionine; 3-Phosphonooxypyruvate; S-Inosyl-L-homocysteine; S-Ribosyl-L-homocysteine; S-Methyl-5-thio-D-ribose 1-phosphate; S-Methyl-5-thio-D-ribulose 1-phosphate; Nicotianamine; Aminoacyl-L-methionine; S-Glutathionyl-L-cysteine; 3-Sulfinylpyruvate; 3-Sulfopyruvate; 3-Mercaptolactate; S-Sulfo-L-cysteine; Ethylene; 3-(Methylthio)propanoate; Sulfur dioxide; 1-Deoxy-D-xylulose 5-phosphate; HSO3-; (S)-3-Sulfolactate; (2R)-3-Sulfolactate; 1,2-Dihydroxy-5-(methylthio)pent-1-en-3-one; 2,3-Diketo-5-methylthiopentyl-1-phosphate; 2-Hydroxy-3-keto-5-methylthiopentenyl-1-phosphate; N-Acyl-L-homoserine lactone; 5'-S-Methyl-5'-thioinosine; gamma-L-Glutamyl-L-2-aminobutyrate; Ophthalmate; S-Methyl-1-thio-D-xylulose 5-phosphate

This pathway is Cysteine and methionine metabolism - Actinobacillus suis ATCC 33415.
KEGG pathway ass00270
Class: Metabolism > Amino acid metabolism

Cysteine and methionine are sulfur-containing amino acids. Cysteine is synthesized from serine through different pathways in different organism groups. In bacteria and plants, cysteine is converted from serine (via acetylserine) by transfer of hydrogen sulfide. In animals, methionine-derived homocysteine is used as sulfur source and its condensation product with serine (cystathionine) is converted to cysteine. Cysteine is metabolized to pyruvate in multiple routes. Methionine is an essential amino acid, which animals cannot synthesize. In bacteria and plants, methionine is synthesized from aspartate. S-Adenosylmethionine (SAM), synthesized from methionine and ATP, is a methyl group donor in many important transfer reactions including DNA methylation for regulation of gene expression. SAM may also be used to regenerate methionine in the methionine salvage pathway.

Modules complete in this genome:
* Cysteine biosynthesis, serine => cysteine (M00021)
* Methionine biosynthesis, aspartate => homoserine => methionine (M00017)

Related pathways:
* Glycolysis / Gluconeogenesis; Alanine, aspartate and glutamate metabolism; Glycine, serine and threonine metabolism; Valine, leucine and isoleucine biosynthesis; Taurine and hypotaurine metabolism; Glutathione metabolism; Pyruvate metabolism; Propanoate metabolism; Pantothenate and CoA biosynthesis; Terpenoid backbone biosynthesis; Sulfur metabolism
